Organism: Rattus norvegicus (translated from human by orthology)
Evidence: text mining, prediction, high-throughput screens or automatic expansion of pathway diagrams; not curated as such by hand

Text-mined or predicted regulation:
Transcription factors without a cited paper, each regulates transcription of [this gene product]: Foxa1, Hnf4a [PAZAR, DoRothEA confidence D]

Target: Rab43
Identifier: Q53B90
Protein name: Ras-related protein Rab-43